Nitrogen metabolism in Maricaulis salignorans DSM 16077
Subsystem of EMBL GEMs Maricaulis salignorans DSM 16077, a genome-scale metabolic model of Maricaulis salignorans DSM 16077. It holds 5 reactions and 4 genes.
The model file names no subsystems; reactions are grouped by the subsystem or pathway that their identifiers have in BiGG, VMH, KEGG or MetaCyc, so a group may be only a fragment of its pathway.

- Allantoin + H2O → Allantoate + H+ in the cytosol. Allantoinase (EC 3.5.2.5), encoded by WP_091770498.1.
- 2-Oxoglutarate + L-Glutamine + 2 H+ + 2 Reduced ferredoxin → 2 L-Glutamate + 2 Oxidized ferredoxin in the cytosol. L-glutamate ferredoxin oxidoreductase (EC 1.4.7.1), encoded by WP_091771799.1.
- CO2 + 5,10-Methylenetetrahydrofolate + Nicotinamide adenine dinucleotide - reduced + Ammonium → Glycine + Nicotinamide adenine dinucleotide + 5,6,7,8-Tetrahydrofolate in the cytosol. GLYCL 2 (EC 2.1.2.10), encoded by WP_091769170.1.
- CO2 + H2O ⇌ Carbonic acid in the cytosol. Carboxylic acid dissociation, encoded by WP_091771821.1.
- 2 H+ + H2O + (-)-Ureidoglycolate → CO2 + Glyoxylate + 2 Ammonium in the cytosol. Ureidoglycolate hydrolase (EC 3.5.3.19), no gene assigned.